Archaeal ribosomal proteins in Lactococcus lactis sub lactis Il1403

Genome GCF_000006865.1 (Bacilli); 1 of 33 orthologous groups present.

- Rpl7Ae, Ribosomal protein L7Ae (RNA K-turn-binding protein) (COG1358): L_RS04070 (WP_003132491.1, 101 aa)
Not found in this genome: RPP1A (COG2058), RPL13 (COG4352), RPL14A (COG2163), RPL15A (COG1632), RPL18A (COG1727), RPL19A (COG2147), RPL20A (COG2157), RPL21A (COG2139), RPL24A (COG2075), RPL30E (COG1911), RPL31A (COG2097), Rpl32e (COG1717), RPL34A (COG2174), Rpl35A (COG2451), RPL43A (COG1997), RPL37A (COG2126), RPL39 (COG2167), RPL40A (COG1552), RPL42A (COG1631), RPS3A (COG1890), RPS4A (COG1471), RPS6A (COG2125), RPS8A (COG2007), RPS17A (COG1383), RPS19A (COG2238), RPS24A (COG2004), RPS25 (COG4901), RPS26B (COG4830), RPS27ae (COG1998), RPS27A (COG2051), RPS28A (COG2053), RPS30 (COG4919)
